AGORA2 Ruminococcus bromii ATCC 27255: Thiamine metabolism
Organism: Ruminococcus bromii ATCC 27255
6 reactions and 9 genes.

reaction | equation | compartment | EC | gene rule | PMID
HETZK: hydroxyethylthiazole kinase | 4-Methyl-5-(2-hydroxyethyl)-thiazole + ATP -> 4-Methyl-5-(2-phosphoethyl)-thiazole + ADP + H+ | cytosol | 2.7.1.50 | RBATCC27255_RS03590 | -
TMPPP: thiamine-phosphate diphosphorylase | 2-Methyl-4-amino-5-hydroxymethylpyrimidine diphosphate + 4-Methyl-5-(2-phosphoethyl)-thiazole + H+ -> Diphosphate + Thiamin monophosphate | cytosol | 2.5.1.3 | RBATCC27255_RS03595 | -
HMPK1: hydroxymethylpyrimidine kinase (ATP) | 4-Amino-5-hydroxymethyl-2-methylpyrimidine + ATP -> 4-Amino-2-methyl-5-phosphomethylpyrimidine + ADP + H+ | cytosol | 2.7.1.49 | RBATCC27255_RS03605 | -
PMPK: phosphomethylpyrimidine kinase | 4-Amino-2-methyl-5-phosphomethylpyrimidine + ATP -> 2-Methyl-4-amino-5-hydroxymethylpyrimidine diphosphate + ADP | cytosol | 2.7.4.7 | RBATCC27255_RS03605 | -
THZPSN: thiazole phosphate synthesis | ATP + L-cysteine + 1-deoxy-D-xylulose 5-phosphate + L-tyrosine -> 4-Hydroxy-benzyl alcohol + 4-Methyl-5-(2-phosphoethyl)-thiazole + L-alanine + AMP + CO2 + H2O + H+ + Diphosphate | cytosol | - | unknown gene and RBATCC27255_RS07565 and (RBATCC27255_RS05300 or RBATCC27255_RS01840 or RBATCC27255_RS03105) and unknown gene and RBATCC27255_RS03100 and unknown gene | -
TMDPK: Thiamin Pyrophosphokinase (Ec 2.7.6.2) | ATP + Thiamin -> AMP + H+ + Thiamine diphosphate | cytosol | 2.7.6.2 | RBATCC27255_RS06485 | -

Genes: RBATCC27255_RS03590, RBATCC27255_RS03605, RBATCC27255_RS07565, RBATCC27255_RS05300, RBATCC27255_RS01840, RBATCC27255_RS03105, RBATCC27255_RS03100, RBATCC27255_RS06485, RBATCC27255_RS03595